DNA replication in Loigolactobacillus coryniformis subsp. torquens DSM 20004 = KCTC 3535

Class: Genetic information processing. Proteins placed by automatic annotation (unreviewed entries).

Member: ribonucleoside-diphosphate reductase (EC 1.17.4.1). Genes: LC20004_05670 (A0A2D1KMQ2), LC20004_05665 (A0A2D1KMR2)
  a 2'-deoxyribonucleoside 5'-diphosphate + [thioredoxin]-disulfide + H2O = a ribonucleoside 5'-diphosphate + [thioredoxin]-dithiol [RHEA:23252]
